GMP biosynthesis in Parastagonospora nodorum SN15

Class: Purine metabolism. Proteins placed by automatic annotation (unreviewed entries).

Sub-pathway: GMP from XMP (L-Gln route)
Step 1 of 1: GMP synthase (glutamine-hydrolyzing) (EC 6.3.5.2). Genes: JI435_088400 (A0A7U2HZ84)
  XMP + L-glutamine + ATP + H2O = GMP + L-glutamate + AMP + diphosphate + 2 H(+) [RHEA:11680]
